Pyruvate oxidation in Frankia alni ACN14a

Genome GCF_000058485.1 (Actinomycetota); 7 of 10 orthologous groups present.

- AcoB, Pyruvate/2-oxoglutarate/acetoin dehydrogenase complex, dehydrogenase (E1) component, beta subunit (COG0022; EC 1.2.4.1): FRAAL_RS00340 (WP_011601338.1, 357 aa), FRAAL_RS13285 (WP_011604189.1, 336 aa), FRAAL_RS14115 (WP_011604376.1, 328 aa)
  N(6)-[(R)-lipoyl]-L-lysyl-[protein] + pyruvate + H(+) = N(6)-[(R)-S(8)-acetyldihydrolipoyl]-L-lysyl-[protein] + CO2
- AceF, Pyruvate/2-oxoglutarate dehydrogenase complex, dihydrolipoamide acyltransferase (E2) component (COG0508; EC 2.3.1.12): FRAAL_RS00335 (WP_011601337.1, 537 aa), FRAAL_RS13290 (WP_011604190.1, 76 aa), FRAAL_RS14110 (WP_011604375.1, 474 aa), FRAAL_RS17850 (WP_011605205.1, 251 aa), FRAAL_RS22465 (WP_041939649.1, 487 aa), FRAAL_RS26055 (WP_041939794.1, 1268 aa)
  N(6)-[(R)-dihydrolipoyl]-L-lysyl-[protein] + acetyl-CoA = N(6)-[(R)-S(8)-acetyldihydrolipoyl]-L-lysyl-[protein] + CoA
- PorA, Pyruvate:ferredoxin oxidoreductase or related 2-oxoacid:ferredoxin oxidoreductase, alpha subunit (COG0674; EC 1.2.7.1): FRAAL_RS04535 (WP_041938845.1, 628 aa), FRAAL_RS14225 (WP_011604402.1, 1175 aa), FRAAL_RS29685 (WP_041939982.1, 681 aa)
  2 oxidized [2Fe-2S]-[ferredoxin] + pyruvate + CoA = 2 reduced [2Fe-2S]-[ferredoxin] + acetyl-CoA + CO2 + H(+)
- PorB, Pyruvate:ferredoxin oxidoreductase or related 2-oxoacid:ferredoxin oxidoreductase, beta subunit (COG1013; EC 1.2.7.1): FRAAL_RS04530 (WP_011602277.1, 353 aa), FRAAL_RS14225 (WP_011604402.1, 1175 aa), FRAAL_RS29680 (WP_011607832.1, 360 aa)
  2 oxidized [2Fe-2S]-[ferredoxin] + pyruvate + CoA = 2 reduced [2Fe-2S]-[ferredoxin] + acetyl-CoA + CO2 + H(+)
- PorG, Pyruvate:ferredoxin oxidoreductase or related 2-oxoacid:ferredoxin oxidoreductase, gamma subunit (COG1014; EC 1.2.7.1): FRAAL_RS04535 (WP_041938845.1, 628 aa), FRAAL_RS14225 (WP_011604402.1, 1175 aa), FRAAL_RS29685 (WP_041939982.1, 681 aa)
  2 oxidized [2Fe-2S]-[ferredoxin] + pyruvate + CoA = 2 reduced [2Fe-2S]-[ferredoxin] + acetyl-CoA + CO2 + H(+)
- AcoA, TPP-dependent pyruvate or acetoin dehydrogenase subunit alpha (COG1071; EC 1.2.4.1): FRAAL_RS00345 (WP_308203105.1, 428 aa), FRAAL_RS13280 (WP_011604188.1, 342 aa), FRAAL_RS14120 (WP_011604377.1, 396 aa), FRAAL_RS18710 (WP_157892142.1, 396 aa)
  N(6)-[(R)-lipoyl]-L-lysyl-[protein] + pyruvate + H(+) = N(6)-[(R)-S(8)-acetyldihydrolipoyl]-L-lysyl-[protein] + CO2
- AceE, Pyruvate dehydrogenase complex, dehydrogenase (E1) component (COG2609; EC 1.2.4.1): FRAAL_RS19765 (WP_231861117.1, 1025 aa), FRAAL_RS22020 (WP_011606161.1, 926 aa)
  N(6)-[(R)-lipoyl]-L-lysyl-[protein] + pyruvate + H(+) = N(6)-[(R)-S(8)-acetyldihydrolipoyl]-L-lysyl-[protein] + CO2
Not found in this genome: PorD (COG1144), PflD (COG1882), PDC1 (COG3961)
